# ABC transporters - Pseudomonas cimarronensis MAC6
KEGG pathway pcim02010
Organism: Pseudomonas cimarronensis MAC6 (Prokaryotes > Bacteria > other Gammaproteobacteria > Pseudomonadales)
The steps and any description are KEGG's general ones. This genome's genes are matched to them by orthology.
Only part of this genome's gene assignments is listed here.
Class: Environmental Information Processing > Membrane transport

Interactions and regulation (reference wiring, genes placed by orthology)
Key: -> activation, -| inhibition, => induced expression, =| repressed expression, --- binding, -+- dissociation, ..> indirect effect, -/- lost interaction, ... state change.
Orthophosphoric monoester is linked to phnC (relation type not given)
Heme is linked to ccmA (relation type not given)
Urea is linked to the complex of urtE + urtD + urtC + urtB (relation type not given)
Zinc cation is linked to the complex of znuC + znuB (relation type not given)
Glycerol is linked to ACOCLD_13920 [glpV] (relation type not given)

Genes
phnC (ACOCLD_16405): phosphonate transport system ATP-binding protein [K02041; EC 7.3.2.2]
ccmA (ACOCLD_15710): heme exporter protein A [K02193; EC 7.6.2.5]
znuB (ACOCLD_02380): zinc transport system permease protein [K09816]
znuC (ACOCLD_02375): zinc transport system ATP-binding protein [K09817; EC 7.2.2.20]
urtB (ACOCLD_05730): urea transport system permease protein [K11960]
urtC (ACOCLD_05725): urea transport system permease protein [K11961]
urtD (ACOCLD_05720): urea transport system ATP-binding protein [K11962]
urtE (ACOCLD_05715): urea transport system ATP-binding protein [K11963]
ACOCLD_13920: ABC transporter substrate-binding protein [K17321]
